Pathway: Teichoic acid biosynthesis - Morococcus cerebrosus
KEGG pathway mcer00552
Organism: Morococcus cerebrosus (Prokaryotes > Bacteria > Betaproteobacteria > Morococcus)
The steps and any description are KEGG's general ones. This genome's genes are matched to them by orthology.
Class: Metabolism > Glycan biosynthesis and metabolism

## Reactions
* di-trans,poly-cis-Undecaprenyl diphosphate => di-trans,poly-cis-Undecaprenyl phosphate. di-trans,poly-cis-Undecaprenyl diphosphate + H2O <=> di-trans,poly-cis-Undecaprenyl phosphate + Orthophosphate (R05627, EC 3.6.1.27). Catalysed by undecaprenyl-diphosphatase: MON37_01475.
* UDP-N-acetyl-alpha-D-glucosamine => UDP-2-acetamido-4-dehydro-2,6-dideoxyglucose. UDP-N-acetyl-alpha-D-glucosamine <=> UDP-2-acetamido-4-dehydro-2,6-dideoxyglucose + H2O (R10266, EC 4.2.1.135). Catalysed by UDP-N-acetylglucosamine 4,6-dehydratase: MON37_00960.
